Thiamine diphosphate biosynthesis in Mandrillus leucophaeus

Class: Cofactor biosynthesis. Proteins placed by automatic annotation (unreviewed entries).

Sub-pathway: thiamine diphosphate from thiamine
Step 1 of 1. Genes: ENSMLEG00000030803.1 (A0A2K5YCH1)
  thiamine + UTP = thiamine diphosphate + UMP + H(+) [RHEA:79423]

Not placed at a step:
Other members. Genes: ENSMLEG00000030803.1 (A0A2K5YCH3)
